Lipid metabolism > lipid A biosynthesis > tetra-acyl-disaccharide kinase (LpxK)
Quercus lobata, MapMan bin assignment (PLAZA 5.0)

Identifier: 5.6.5
Parent bin: Lipid metabolism > lipid A biosynthesis

Genes assigned to this bin (1):
- LPXK (tetraacyldisaccharide 4'-kinase family protein)
